Organism: Pseudomonas agarici. Proteins placed by automatic annotation (unreviewed entries).

Member: cellulose synthase (UDP-forming) (EC 2.4.1.12). Genes: AWM79_16955 (A0A0X1T463)
  [(1->4)-beta-D-glucosyl](n) + UDP-alpha-D-glucose = [(1->4)-beta-D-glucosyl](n+1) + UDP + H(+) [RHEA:19929]
Other members. Genes: AWM79_16960 (A0A0X1T4A5), AWM79_16970 (A0A0X1T4C9)

Pathway: bacterial cellulose biosynthesis (glycan metabolism) in Pseudomonas agarici.
